Polyketide sugar unit biosynthesis - Bifidobacterium subtile
KEGG pathway bsue00523
Organism: Bifidobacterium subtile (Prokaryotes > Bacteria > Actinomycetota > Bifidobacterium)
Genes are placed on KEGG's reference pathway by orthology. The organism may not use every step.
Class: Metabolism > Metabolism of terpenoids and polyketides

dTDP-L-Rha biosynthesis, Glc-1P => dTDP-L-Rha (module M00793, complete in this genome)
1. D-Glucose 1-phosphate => dTDP-glucose. dTTP + D-Glucose 1-phosphate <=> Diphosphate + dTDP-glucose (R02328, EC 2.7.7.24). Catalysed by glucose-1-phosphate thymidylyltransferase: rfbA (BS3272_01915), rfbA (BS3272_10030).
2. dTDP-glucose => dTDP-4-oxo-6-deoxy-D-glucose. dTDP-glucose <=> dTDP-4-oxo-6-deoxy-D-glucose + H2O (R06513, EC 4.2.1.46). Catalysed by dTDP-glucose 4,6-dehydratase: rfbB (BS3272_10015).
3. dTDP-4-oxo-6-deoxy-D-glucose <=> dTDP-4-dehydro-beta-L-rhamnose (R06514, EC 5.1.3.13). Catalysed by dTDP-4-dehydrorhamnose 3,5-epimerase/reductase: BS3272_10010.
4. dTDP-4-dehydro-beta-L-rhamnose => dTDP-L-rhamnose. dTDP-L-rhamnose + NADP+ <=> dTDP-4-dehydro-beta-L-rhamnose + NADPH + H+ (R02777, EC 1.1.1.133). Catalysed by dTDP-4-dehydrorhamnose 3,5-epimerase/reductase: BS3272_10010.

Compounds on the reference map, across all species
D-Glucose 1-phosphate; dTDP-4-dehydro-beta-L-rhamnose; dTDP-glucose; dTDP-6-deoxy-beta-L-talose; dTDP-L-rhamnose; dTDP-4-amino-4,6-dideoxy-D-glucose; dTDP-D-glucuronate; dTDP-3,4-dioxo-2,6-dideoxy-D-glucose; dTDP-D-fucose; dTDP-4-dimethylamino-4,6-dideoxy-5-C-methyl-D-allose; dTDP-4-oxo-5-C-methyl-L-rhamnose; dTDP-4-amino-4,6-dideoxy-5-C-methyl-D-allose; dTDP-4-oxo-6-deoxy-D-glucose; dTDP-3-oxo-6-deoxy-D-glucose; dTDP-3-oxo-4,6-dideoxy-D-glucose; dTDP-3-amino-3,4,6-trideoxy-D-glucose; dTDP-D-desosamine; dTDP-6-deoxy-D-allose; dTDP-3-methyl-4-oxo-2,6-dideoxy-L-allose; dTDP-L-mycarose; Maltol; dTDP-L-megosamine; dTDP-L-olivose; dTDP-L-oleandrose; dTDP-4-oxo-2,6-dideoxy-D-glucose; dTDP-3-amino-3,6-dideoxy-D-glucose; dTDP-4-oxo-6-deoxy-D-allose; dTDP-4-oxo-2,6-dideoxy-L-mannose; dTDP-4-oxo-2,6-dideoxy-D-allose; dTDP-D-mycaminose; dTDP-3-amino-2,3,6-trideoxy-4-keto-D-glucose; dTDP-5-dimethyl-L-lyxose; dTDP-3-oxo-2,6-dideoxy-D-glucose; dTDP-2,6-dideoxy-D-kanosamine; dTDP-D-angolosamine; dTDP-4-oxo-2,3,6-trideoxy-D-glucose; dTDP-4-amino-2,3,4,6-tetradeoxy-D-glucose; dTDP-D-forosamine; dTDP-3-methyl-4-oxo-2,6-dideoxy-D-glucose; dTDP-3-amino-3,6-dideoxy-alpha-D-galactopyranose; dTDP-3-dimethylamino-3,6-dideoxy-alpha-D-galactopyranose; dTDP-3-dehydro-6-deoxy-alpha-D-galactopyranose; dTDP-3-acetamido-3,6-dideoxy-alpha-D-galactopyranose; dTDP-alpha-D-fucofuranose; dTDP-3-O-methyl-4-oxo-2,6-dideoxy-L-mannose; dTDP-3-N,N-dimethylamino-2,3,6-trideoxy-4-keto-D-glucose; dTDP-3-N,N-dimethylamino-4-oxo-2,3,6-trideoxy-L-allose; dTDP-4-hydroxyamino-4,6-dideoxy-alpha-D-glucose; dTDP-4-deoxy-4-thio-alpha-D-digitoxose; dTDP-3-O-methyl-beta-L-rhamnose; dTDP-4-oxo-alpha-D-xylose; dTDP-4-oxo-2-deoxy-alpha-D-pentos-2-ene; dTDP-4-oxo-2-deoxy-beta-L-xylose; dTDP-4-amino-2,4-dideoxy-beta-L-xylose; dTDP-4-methylamino-2,4-dideoxy-beta-L-xylose; dTDP-4-ethylamino-3-O-methyl-2,4-dideoxy-L-threo-pentopyranose; dTDP-3-methyl-4-oxo-alpha-D-ribopyranose; dTDP-madurosamine

Modules complete in this genome
  dTDP-L-Rha biosynthesis, Glc-1P => dTDP-L-Rha (M00793)

Related pathways
  Novobiocin biosynthesis; Amino sugar and nucleotide sugar metabolism; Streptomycin biosynthesis
